CoA synthesis in Klebsiella pneumoniae ERR2221368
Subsystem of AGORA2 Klebsiella pneumoniae ERR2221368, a genome-scale metabolic model of Klebsiella pneumoniae ERR2221368, version 2.01. It holds 11 reactions and 11 genes.
Reactions are grouped by the subsystem they have in other AGORA2 strains.

1. 3-methyl-2-oxobutanoate hydroxymethyltransferase (MOHMT), EC 2.1.2.11
   3-methyl-2-oxobutanoate + Water + 5,10-Methylenetetrahydrofolate → 2-Dehydropantoate + 5,6,7,8-Tetrahydrofolate  (cytoplasm)
   Genes: ERR2221368.contigs.RAST.CDS.2778

2. 2 dehydropantoate 2 reductase (DPRr), EC 1.1.1.169
   2-Dehydropantoate + proton + Nicotinamide adenine dinucleotide phosphate - reduced ⇌ Nicotinamide adenine dinucleotide phosphate + (R)-Pantoate  (cytoplasm)
   Genes: ERR2221368.contigs.RAST.CDS.366 or ERR2221368.contigs.RAST.CDS.1754 or ERR2221368.contigs.RAST.CDS.457

3. pantothenate synthase (PANTS), EC 6.3.2.1
   beta-alanine + ATP + (R)-Pantoate → AMP + proton + (R)-Pantothenate + Diphosphate  (cytoplasm)
   Genes: ERR2221368.contigs.RAST.CDS.2779

4. Pantothenate Kinase (PNTK), EC 2.7.1.33
   ATP + (R)-Pantothenate → D-4-Phosphopantothenate + ADP + proton  (cytoplasm)
   Genes: ERR2221368.contigs.RAST.CDS.8

5. Phosphopantothenate-Cysteine Ligase (PPNCL3), EC 6.3.2.-, 6.3.2.5
   D-4-Phosphopantothenate + ATP + L-cysteine → N-((R)-4-Phosphopantothenoyl)-L-cysteine + AMP + proton + Diphosphate  (cytoplasm)
   Genes: ERR2221368.contigs.RAST.CDS.2582

6. Phosphopantothenoylcysteine Decarboxylase (PPCDC), EC 4.1.1.36
   N-((R)-4-Phosphopantothenoyl)-L-cysteine + proton → Carbon dioxide + Pantetheine 4-phosphate  (cytoplasm)
   Genes: ERR2221368.contigs.RAST.CDS.2582 and ERR2221368.contigs.RAST.CDS.2582

7. Phosphopantetheine Adenylyltransferase (Ec 2.7.7.3) (PTPAT)
   ATP + proton + Pantetheine 4-phosphate → Dephospho-CoA + Diphosphate  (cytoplasm)
   Genes: ERR2221368.contigs.RAST.CDS.2577

8. Dephospho Coenzyme A Kinase (DPCOAK), EC 2.7.1.24
   ATP + Dephospho-CoA → ADP + Coenzyme A + proton  (cytoplasm)
   Genes: ERR2221368.contigs.RAST.CDS.2816

9. (R)-4-Phosphopantothenate:L-Cysteine Ligase Ec:6.3.2.5 (r0671)
   D-4-Phosphopantothenate + CTP + L-cysteine → N-((R)-4-Phosphopantothenoyl)-L-cysteine + CMP + proton + Diphosphate  (cytoplasm)
   Genes: ERR2221368.contigs.RAST.CDS.2582

10. acyl-carrier protein synthase (ACPS1), EC 2.7.8.7
   apoprotein + Coenzyme A → acyl carrier protein + proton + adenosine 3,5-bismonophosphate(4-)  (cytoplasm)
   Genes: ERR2221368.contigs.RAST.CDS.616

11. [acyl-carrier-protein] phosphodiesterase (ACPpds), EC 3.1.4.14
   acyl carrier protein + Water → apoprotein + proton + Pantetheine 4-phosphate  (cytoplasm)
   Genes: ERR2221368.contigs.RAST.CDS.1778